MapMan bin: Protein biosynthesis > translation elongation > eEF5 poly-P/G elongation factor activity > regulatory eEF5 hypusination > deoxyhypusine synthase
Species: Capsicum annuum
Database: MapMan bin assignment (PLAZA 5.0)
Identifier: 17.5.3.2.1
Parent bin: Protein biosynthesis > translation elongation > eEF5 poly-P/G elongation factor activity > regulatory eEF5 hypusination

Genes assigned to this bin (1):
- CAN.G1014.11
